Glycine biosynthesis in Kushneria konosiri

Class: Amino-acid biosynthesis. Proteins placed by automatic annotation (unreviewed entries).

Sub-pathway: glycine from L-serine
Step 1 of 1: glycine hydroxymethyltransferase (EC 2.1.2.1). Genes: glyA (B9G99_01705, A0A2Z2H3Q5), glyA (B9G99_08135, A0A2Z2H624), glyA (B9G99_06205, A0A2Z2HAS5)
  (6R)-5,10-methylene-5,6,7,8-tetrahydrofolate + glycine + H2O = (6S)-5,6,7,8-tetrahydrofolate + L-serine [RHEA:15481]
